Target: A0A0G2JT64
Organism: Rattus norvegicus (translated from human by orthology)
Evidence: text mining, prediction, high-throughput screens or automatic expansion of pathway diagrams; not curated as such by hand
Identifier: A0A0G2JT64

Text-mined or predicted regulation:
Fos (Protein c-Fos) induces transcription of A0A0G2JT64 [ExTRI, PAZAR, DoRothEA confidence D; PMID 10775801]
Jund (Transcription factor JunD) induces transcription of A0A0G2JT64 [ExTRI; PMID 10775801]
Nr1h4 induces transcription of A0A0G2JT64 [ExTRI; PMID 21081494]
Nr1i2 (Nuclear receptor subfamily 1 group I member 2) induces transcription of A0A0G2JT64 [ExTRI; PMID 19542321]
Nr1i3 (Nuclear receptor subfamily 1 group I member 3) induces transcription of A0A0G2JT64 [ExTRI; PMID 19542321]
Transcription factors without a cited paper, each regulates transcription of A0A0G2JT64: A0A8I5ZMQ8, Egr1, Foxa1, Gata2, Gata3, Hnf4a, Tal1, Tfap2c [PAZAR, DoRothEA confidence D]; Myc [RegNetwork, TRED, DoRothEA confidence D]; Nr3c1 [ENCODE-proximal]